Organism: Miscanthus sinensis
Source: MsinensisCyc enzyme list, placed on PMN pathways by enzyme name (computationally predicted pathway/genome database)

Reactions in order:
1. NAD+ + ATP => H+ + NADP+ + ADP (EC 2.7.1, 2.7.1.23)
   enzyme: NAD kinase, encoded by Misin16G127800, MisinT315200, Misin05G390400, Misin04G164100, Misin03G148400, Misin17G127500, Misin06G396400

Genes (7): Misin16G127800, MisinT315200, Misin05G390400, Misin04G164100, Misin03G148400, Misin17G127500, Misin06G396400

Pathway name: NADP biosynthesis

Identifier: PWY-8148
Pathway class: NAD Metabolism
Linked pathways: NAD+ -> NAD Biosynthesis
Evidence in the reference record: experimental
